Pathway: Ascorbate and aldarate metabolism - Brucella pseudogrignonensis
KEGG pathway ops00053
Organism: Brucella pseudogrignonensis (Prokaryotes > Bacteria > Alphaproteobacteria > Brucella)
Derived from the reference map by orthology, which does not show that the pathway is active here.
Class: Metabolism > Carbohydrate metabolism

[UDP-GlcA/GalA biosynthesis, UDP-Glc => UDP-GlcA => UDP-GalA (module M00999, complete in this genome)]
(1) UDP-glucose => UDP-glucuronate. UDP-glucose + H2O + 2 NAD+ <=> UDP-glucuronate + 2 NADH + 2 H+ (R00286, EC 1.1.1.22). Catalysed by UDPglucose 6-dehydrogenase: A8A54_06840.
(2) UDP-glucuronate <=> UDP-D-galacturonate (R01385, EC 5.1.3.6). Catalysed by UDP-glucuronate 4-epimerase: A8A54_02315.

[Further reactions]
  L-Gulonate <=> L-Gulono-1,4-lactone. L-Gulono-1,4-lactone + H2O <=> L-Gulonate (R02933, EC 3.1.1.17). Catalysed by gluconolactonase: A8A54_14980.
  L-Galactose => L-Galactono-1,4-lactone. L-Galactose + NAD+ <=> L-Galactono-1,4-lactone + NADH + H+ (R07675, EC 1.1.1.122). Catalysed by D-threo-aldose 1-dehydrogenase: A8A54_01105.
  D-Glucuronolactone <=> D-Glucarate. D-Glucuronolactone + NAD+ + 2 H2O <=> D-Glucarate + NADH + H+ (R02957, EC 1.2.1.3). Catalysed by aldehyde dehydrogenase (NAD+): A8A54_03515, A8A54_13420, A8A54_14450, A8A54_20355.
  2,5-Dioxopentanoate <=> 2-Oxoglutarate. 2,5-Dioxopentanoate + NADP+ + H2O <=> 2-Oxoglutarate + NADPH + H+ (R00264, EC 1.2.1.26, 1.2.1.3). Catalysed by aldehyde dehydrogenase (NAD+): A8A54_03515, A8A54_13420, A8A54_14450, A8A54_20355; 2,5-dioxopentanoate dehydrogenase: A8A54_15895.
  D-Galacturonate => D-Galactaro-1,5-lactone. D-Galacturonate + NAD+ <=> D-Galactaro-1,5-lactone + NADH + H+ (R10841, EC 1.1.1.203). Catalysed by uronate dehydrogenase: A8A54_17730.
  3-Dehydro-L-gulonate => 3-Dehydro-L-gulonate 6-phosphate. 3-Dehydro-L-gulonate + ATP <=> 3-Dehydro-L-gulonate 6-phosphate + ADP (R07127, EC 2.7.1.53). Catalysed by L-xylulokinase: A8A54_12305.

[Compounds on the reference map, across all species]
Pyruvate; 2-Oxoglutarate; UDP-glucose; Ascorbate; GDP-mannose; myo-Inositol; UDP-glucuronate; D-Glucuronate; D-Arabinose; D-Xylulose 5-phosphate; L-Arabinose; D-Galacturonate; 2,5-Dioxopentanoate; L-Arabinonate; D-Tagaturonate; UDP-D-galacturonate; 3-Dehydro-L-gulonate; D-Arabinono-1,4-lactone; 5-Dehydro-4-deoxy-D-glucarate; 2-Dehydro-3-deoxy-L-arabinonate; L-Gulonate; D-Glucarate; D-Arabinonate; D-Galactarate; L-Gulono-1,4-lactone; Monodehydroascorbate; L-Ribulose 5-phosphate; L-Arabinono-1,4-lactone; L-Galactono-1,4-lactone; 2-Hydroxy-3-oxopropanoate; Threonate; L-Galactose; GDP-L-galactose; D-Glucuronolactone; beta-D-Glucuronoside; 3-Dehydro-L-threonate; L-xylo-Hexulonolactone; L-Xylulose 5-phosphate; 2-Dehydro-3-deoxy-D-xylonate; 2-Dehydro-3-deoxy-D-glucarate; 1-Phospho-alpha-D-galacturonate; (4R,5S)-4,5,6-Trihydroxy-2,3-dioxohexanoate; D-Glucuronate 1-phosphate; L-Xylonate; L-Lyxonate; Dehydroascorbate; Dehydro-D-arabinono-1,4-lactone; 3-Dehydro-L-gulonate 6-phosphate; L-Gulose; L-Gulose 1-phosphate; GDP-L-gulose; beta-L-Galactose 1-phosphate; L-Galactonate; L-Ascorbate 6-phosphate; D-Galactaro-1,5-lactone; D-Galactaro-1,4-lactone; L-Galactono-1,5-lactone

[Modules complete in this genome]
  UDP-GlcA/GalA biosynthesis, UDP-Glc => UDP-GlcA => UDP-GalA (M00999)

[Related pathways]
  Citrate cycle (TCA cycle); Pentose and glucuronate interconversions; Fructose and mannose metabolism; Amino sugar and nucleotide sugar metabolism; Glyoxylate and dicarboxylate metabolism
